A KEGG organism pathway
Organism: Methanosarcina acetivorans (Prokaryotes > Archaea > Methanobacteriota > Methanosarcina)
The steps and any description are KEGG's general ones. This genome's genes are matched to them by orthology.

Reactions
* (Z)-But-2-ene-1,2,3-tricarboxylate <=> (2S,3R)-3-Hydroxybutane-1,2,3-tricarboxylate. (2S,3R)-3-Hydroxybutane-1,2,3-tricarboxylate <=> (Z)-But-2-ene-1,2,3-tricarboxylate + H2O (R04425, EC 4.2.1.99). Catalysed by aconitate hydratase A / 2-methylisocitrate dehydratase: MA_0250.
* Propanoyl-CoA <=> Propionyladenylate. Propionyladenylate + CoA <=> AMP + Propanoyl-CoA (R00926, EC 6.2.1.1). Catalysed by acetyl-CoA synthetase: MA_2912.
* Propionyladenylate <=> Propanoate. ATP + Propanoate <=> Diphosphate + Propionyladenylate (R01354, EC 6.2.1.1). Catalysed by acetyl-CoA synthetase: MA_2912.
* Propanoate <=> Propanoyl-CoA. ATP + Propanoate + CoA <=> ADP + Orthophosphate + Propanoyl-CoA (R00920, EC 6.2.1.13). Catalysed by acetate---CoA ligase (ADP-forming) subunit alpha: acdA (MA_3168); acetate---CoA ligase (ADP-forming) subunit beta: acdB (MA_3602).
* Propanoyl-CoA => 2-Oxobutanoate. 2 Oxidized ferredoxin + 2-Oxobutanoate + CoA <=> 2 Reduced ferredoxin + Propanoyl-CoA + CO2 + 2 H+ (R01199, EC 1.2.7.1). Catalysed by pyruvate ferredoxin oxidoreductase alpha subunit: porA (MA_0032); pyruvate ferredoxin oxidoreductase beta subunit: porB (MA_0031), porB (MA_2407); pyruvate ferredoxin oxidoreductase delta subunit: porD (MA_0033); pyruvate ferredoxin oxidoreductase gamma subunit: porG (MA_0034).
* Propanoyl phosphate <=> Propanoyl-CoA. Propanoyl-CoA + Orthophosphate <=> Propanoyl phosphate + CoA (R00921, EC 2.3.1.8). Catalysed by phosphate acetyltransferase: pta (MA_3607).
* Propanoate <=> Propanoyl phosphate. ATP + Propanoate <=> ADP + Propanoyl phosphate (R01353, EC 2.7.2.1). Catalysed by acetate kinase: ack (MA_3606).
* beta-Alanine <=> 3-Oxopropanoate. beta-Alanine + 2-Oxoglutarate <=> 3-Oxopropanoate + L-Glutamate (R00908, EC 2.6.1.19). Catalysed by 4-aminobutyrate aminotransferase: argD (MA_2859).

Compounds on the reference map, across all species
Acetyl-CoA; Succinate; Thiamin diphosphate; Malonyl-CoA; Succinyl-CoA; beta-Alanine; Propanoyl-CoA; 2-Oxobutanoate; Glycerone phosphate; Propanoate; (S)-Lactate; 3-Oxopropanoate; (S)-Lactaldehyde; Propanal; Acrylic acid; Methylglyoxal; Propane-1,2-diol; (S)-Methylmalonyl-CoA; Propynoate; Lactoyl-CoA; Propenoyl-CoA; 3-Hydroxypropanoate; (R)-Methylmalonyl-CoA; Methylmalonate; 2-Methylcitrate; beta-Alanyl-CoA; Propanoyl phosphate; (Z)-But-2-ene-1,2,3-tricarboxylate; (2S,3R)-3-Hydroxybutane-1,2,3-tricarboxylate; Hydroxyacetone; 3-Hydroxypropionyl-CoA; Propane-1-ol; Propionyladenylate; 2-Hydroxybutanoic acid; 3-Oxopropionyl-CoA; (S)-Methylmalonate semialdehyde; Enzyme N6-(lipoyl)lysine; Enzyme N6-(dihydrolipoyl)lysine; 2-(alpha-Hydroxypropyl)thiamine diphosphate; Enzyme N6-(S-propyldihydrolipoyl)lysine; 2-Methyl-trans-aconitate

The pathway described above: Propanoate metabolism - Methanosarcina acetivorans
KEGG pathway mac00640
Class: Metabolism > Carbohydrate metabolism

Related pathways
* Glycolysis / Gluconeogenesis; Citrate cycle (TCA cycle); Glycine, serine and threonine metabolism; Cysteine and methionine metabolism; Valine, leucine and isoleucine degradation; beta-Alanine metabolism; Pyruvate metabolism; C5-Branched dibasic acid metabolism; Pantothenate and CoA biosynthesis
